One subsystem of EMBL GEMs Marinospirillum insulare DSM 21763, a genome-scale metabolic model of Marinospirillum insulare DSM 21763: 5 reactions and 5 genes.
The model file names no subsystems; reactions are grouped by the subsystem or pathway that their identifiers have in BiGG, VMH, KEGG or MetaCyc, so a group may be only a fragment of its pathway.

- L-Aspartate 4-semialdehyde + H+ + NADPH + Putrescine → H2O + NADP+ + Carboxyspermidine in the cytosol. Carboxyspermidine dehydrogenase (EC 1.5.1.43), encoded by WP_027850162.1.
- H+ + Carboxyspermidine → CO2 + Spermidine in the cytosol. Carboxynorspermidine decarboxylase (EC 4.1.1.96), encoded by WP_027850163.1.
- L-Glutamate 5-semialdehyde + H2O + NAD+ → L-Glutamate + 2 H+ + NADH in the cytosol. PUTA3 (EC 1.2.1.88), encoded by WP_027851605.1.
- N2-Acetyl-L-ornithine + L-Glutamate ⇌ N-Acetyl-L-glutamate + Ornithine in the cytosol. Ornithine transacetylase (EC 2.3.1.35), encoded by WP_027850245.1.
- L-Homoserine + O-Phospho-L-serine → O-Phospho-L-homoserine + L-Serine in the cytosol. Phosphoserine:homoserine phosphotransferase, encoded by WP_027851811.1.

Genes: WP_027850163.1, WP_027850162.1, WP_027850245.1, WP_027851605.1, WP_027851811.1

Subsystem: Amino Acid Metabolism